alpha-Linolenic acid metabolism - Pseudomonas silesiensis
KEGG pathway psil00592
Organism: Pseudomonas silesiensis (Prokaryotes > Bacteria > other Gammaproteobacteria > Pseudomonas)
Genes are placed on KEGG's reference pathway by orthology. The organism may not use every step.
Class: Metabolism > Lipid metabolism

Reactions
- 3-Oxo-OPC8-CoA => OPC6-CoA. OPC6-CoA + Acetyl-CoA <=> CoA + 3-Oxo-OPC8-CoA (R07891, EC 2.3.1.16). Catalysed by acetyl-CoA acyltransferase: fadA (PMA3_08600), PMA3_06875.
- 3-Oxo-OPC6-CoA => OPC4-CoA. OPC4-CoA + Acetyl-CoA <=> CoA + 3-Oxo-OPC6-CoA (R07895, EC 2.3.1.16). Catalysed by acetyl-CoA acyltransferase: fadA, PMA3_06875.
- 3-Oxo-OPC4-CoA => (+)-7-Isojasmonic acid CoA. (+)-7-Isojasmonic acid CoA + Acetyl-CoA <=> CoA + 3-Oxo-OPC4-CoA (R07899, EC 2.3.1.16). Catalysed by acetyl-CoA acyltransferase: fadA, PMA3_06875.
